Purine nucleoside salvage in Albimonas pacifica

Class: Purine metabolism. Proteins placed by automatic annotation (unreviewed entries).

Other members. Genes: SAMN05216258_108169 (A0A1I3JUZ0), SAMN05216258_109176 (A0A1I3L2B7)
